Pathway: Glycine, serine and threonine metabolism - Pelagibacterium nitratireducens
KEGG pathway pnf00260
Organism: Pelagibacterium nitratireducens (Prokaryotes > Bacteria > Alphaproteobacteria > Pelagibacterium)
Genes are placed on KEGG's reference pathway by orthology. The organism may not use every step.
Only part of this genome's gene assignments is listed here.
Class: Metabolism > Amino acid metabolism

Serine is derived from 3-phospho-D-glycerate, an intermediate of glycolysis, and glycine is derived from serine. Threonine is an essential amino acid, which animals cannot synthesize. In bacteria and plants, threonine is derived from aspartate.

Ectoine biosynthesis, aspartate => ectoine (module M00033, complete in this genome)
(1) L-Aspartate => 4-Phospho-L-aspartate. Reaction R00480.
(2) 4-Phospho-L-aspartate => L-Aspartate 4-semialdehyde. Reaction R02291.
(3) L-Aspartate 4-semialdehyde => L-2,4-Diaminobutanoate. L-Glutamate + L-Aspartate 4-semialdehyde <=> 2-Oxoglutarate + L-2,4-Diaminobutanoate (R06977, EC 2.6.1.76). Catalysed by diaminobutyrate-2-oxoglutarate transaminase: ectB (V6617_17200).
(4) L-2,4-Diaminobutanoate => N(gamma)-Acetyldiaminobutyrate. L-2,4-Diaminobutanoate + Acetyl-CoA <=> N(gamma)-Acetyldiaminobutyrate + CoA (R06978, EC 2.3.1.178). Catalysed by L-2,4-diaminobutyric acid acetyltransferase: ectA (V6617_17205).
(5) N(gamma)-Acetyldiaminobutyrate => Ectoine. N(gamma)-Acetyldiaminobutyrate <=> H2O + Ectoine (R06979, EC 4.2.1.108). Catalysed by L-ectoine synthase: V6617_17195.

Betaine biosynthesis, choline => betaine (module M00555, complete in this genome)
(1) Choline => Betaine aldehyde. Choline + Acceptor <=> Betaine aldehyde + Reduced acceptor (R01025, EC 1.1.99.1). Catalysed by choline dehydrogenase: betA (V6617_14665).
(2) Betaine aldehyde => Betaine. Betaine aldehyde + NAD+ + H2O <=> Betaine + NADH + 2 H+ (R02565, EC 1.2.1.8). Catalysed by betaine-aldehyde dehydrogenase: betB (V6617_14660). Alternatively: Betaine aldehyde + NADP+ + H2O <=> Betaine + NADPH + 2 H+ (R02566, EC 1.2.1.8). Catalysed by betaine-aldehyde dehydrogenase: betB.

Glycine cleavage system (module M00621, partly present)
(1) Glycine + Lipoylprotein <=> [Protein]-S8-aminomethyldihydrolipoyllysine + CO2 (R03425, EC 1.4.4.2). Catalysed by glycine cleavage system P protein (glycine dehydrogenase) subunit 1: gcvPA (V6617_13920).
(2) [Protein]-S8-aminomethyldihydrolipoyllysine + Tetrahydrofolate <=> Dihydrolipoylprotein + 5,10-Methylenetetrahydrofolate + Ammonia (R04125, EC 2.1.2.10). Catalysed by glycine cleavage system T protein (aminomethyltransferase): gcvT (V6617_13930).
(3) Dihydrolipoylprotein => Lipoylprotein. Dihydrolipoylprotein + NAD+ <=> Lipoylprotein + NADH + H+ (R03815, EC 1.8.1.4). Catalysed by dihydrolipoyl dehydrogenase: lpdA (V6617_01135), lpdA (V6617_10425).
(4) From the substrate of step 2: Glycine + Tetrahydrofolate => Ammonia + 5,10-Methylenetetrahydrofolate. Glycine + Tetrahydrofolate + NAD+ <=> 5,10-Methylenetetrahydrofolate + Ammonia + CO2 + NADH + H+ (R01221, EC 1.4.1.27). Catalysed by glycine cleavage system P protein (glycine dehydrogenase) subunit 1: gcvPA; dihydrolipoyl dehydrogenase: lpdA; glycine cleavage system T protein (aminomethyltransferase): gcvT; glycine cleavage system H protein: gcvH (V6617_13925).

Serine biosynthesis, glycerate-3P => serine (module M00020, partly present)
(1) 3-Phospho-D-glycerate <=> 3-Phosphonooxypyruvate. 3-Phospho-D-glycerate + NAD+ <=> 3-Phosphonooxypyruvate + NADH + H+ (R01513, EC 1.1.1.95). Catalysed by D-3-phosphoglycerate dehydrogenase / 2-oxoglutarate reductase: serA (V6617_04725).
(2) 3-Phosphonooxypyruvate <=> O-Phospho-L-serine. Reaction R04173.
(3) O-Phospho-L-serine => L-Serine. O-Phospho-L-serine + H2O <=> L-Serine + Orthophosphate (R00582, EC 3.1.3.3). Catalysed by phosphoserine phosphatase: serB (V6617_07095).

Further reactions
O-Phospho-L-homoserine => L-Threonine. O-Phospho-L-homoserine + H2O <=> L-Threonine + Orthophosphate (R01466, EC 4.2.3.1). Catalysed by threonine synthase: thrC (V6617_13970).
Glycine <=> L-Serine. 5,10-Methylenetetrahydrofolate + Glycine + H2O <=> Tetrahydrofolate + L-Serine (R00945, EC 2.1.2.1). Catalysed by glycine hydroxymethyltransferase: glyA (V6617_11300).
L-Serine => Pyruvate. L-Serine <=> Pyruvate + Ammonia (R00220, EC 4.3.1.19). Catalysed by threonine dehydratase: ilvA (V6617_13065), eutB (V6617_15335).
L-Threonine <=> Glycine. L-Threonine <=> Glycine + Acetaldehyde (R00751, EC 4.1.2.48). Catalysed by threonine aldolase: ltaE (V6617_06065).
Glycine => 5-Aminolevulinate. Succinyl-CoA + Glycine <=> 5-Aminolevulinate + CoA + CO2 (R00830, EC 2.3.1.37). Catalysed by 5-aminolevulinate synthase: hemA (V6617_14475).
Glycine <=> L-Allothreonine. L-Allothreonine <=> Glycine + Acetaldehyde (R06171, EC 4.1.2.48). Catalysed by threonine aldolase: ltaE.
L-Allothreonine => L-2-Amino-3-oxobutanoic acid. L-Allothreonine + NADP+ <=> L-2-Amino-3-oxobutanoic acid + NADPH + H+ (R10851, EC 1.1.1.381). Catalysed by 3-hydroxy acid dehydrogenase / malonic semialdehyde reductase: V6617_14545.
L-Threonine => 2-Oxobutanoate. L-Threonine <=> 2-Oxobutanoate + Ammonia (R00996, EC 4.3.1.19). Catalysed by threonine dehydratase: ilvA, eutB.
L-Threonine => L-2-Amino-3-oxobutanoic acid. L-Threonine + NAD+ <=> L-2-Amino-3-oxobutanoic acid + NADH + H+ (R01465, EC 1.1.1.103). Catalysed by threonine 3-dehydrogenase: tdh (V6617_13670).
L-Serine => L-Tryptophan. L-Serine + Indoleglycerol phosphate <=> L-Tryptophan + D-Glyceraldehyde 3-phosphate + H2O (R02722, EC 4.2.1.20). Catalysed by tryptophan synthase alpha chain: trpA (V6617_17770).

Modules complete in this genome
Ectoine biosynthesis, aspartate => ectoine (M00033)
Betaine biosynthesis, choline => betaine (M00555)
